Pathway: Viral myocarditis - Ochotona curzoniae (black-lipped pika)
KEGG pathway ocz05416
Organism: Ochotona curzoniae (black-lipped pika) (Eukaryotes > Animals > Mammals > Lagomorpha)
Projected from a reference pathway through KEGG orthologs, so not all of it need apply to this organism.
Class: Human Diseases > Cardiovascular disease

[Interactions and regulation (reference wiring, genes placed by orthology)]
  Key: -> activation, -| inhibition, => induced expression, =| repressed expression, --- binding, -+- dissociation, ..> indirect effect, -/- lost interaction, ... state change.
  LAMA2/LAMA1 --- DAG1/121167796 [DAG1]
  DAG1/121167796 [DAG1] --- DAG1/121167796 [DAG1]
  DAG1/121167796 [DAG1] --- DMD (missing interaction)
  DAG1/121167796 [DAG1] --- the complex of SGCD + SGCG/SGCZ + SGCB + SGCA/SGCE
  DMD --- ACTG1/ACTB (missing interaction)
  121158232 [MHC2] group (121158232 [MHC2], 121158238 [MHC2], 121158239 [MHC2], 121158240 [MHC2], 121158241 [MHC2], 121158324 [MHC2], 121158325 [MHC2], 121158473 [MHC2], 121159483 [MHC2], 121159484 [MHC2], 121159485 [MHC2], 121159486 [MHC2], 121159488 [MHC2], 121159490 [MHC2], 121161967 [MHC2], 121161972 [MHC2], 121161973 [MHC2], 121161975 [MHC2], 121167171 [MHC2], 121167172 [MHC2], 121167797 [MHC2]) -> 121148334 [TRAV]
  CD55 -> FYN; ABL1/ABL2 (indirect effect)
  FYN -> CAV1 (phosphorylation)
  ABL1/ABL2 -> RAC1/RAC2/RAC3
  SSPN --- the complex of SGCD + SGCG/SGCZ + SGCB + SGCA/SGCE
  CAV3 --- NOS1
  NOS1 --- the complex of SNTA1/SNTB1/SNTB2 + DTNA + DMD
  CD40LG -> CD40
  121156300 [MHC1] group (121156300 [MHC1], 121156303 [MHC1], 121156307 [MHC1], 121156312 [MHC1], 121159191 [MHC1], 121160156 [MHC1], 121160157 [MHC1], 121160160 [MHC1], 121160161 [MHC1], 121160163 [MHC1], 121160170 [MHC1], 121160171 [MHC1], 121160176 [MHC1], 121160372 [MHC1], 121161174 [MHC1], 121161175 [MHC1], 121161227 [MHC1], 121161953 [MHC1], 121166790 [MHC1], 121166792 [MHC1], 121166794 [MHC1], 121166808 [MHC1], 121166809 [MHC1], 121166811 [MHC1], 121166812 [MHC1], 121166813 [MHC1], 121166818 [MHC1], 121167053 [MHC1], 121167099 [MHC1], 121167114 [MHC1], 121167129 [MHC1], 121167142 [MHC1], 121167192 [MHC1], 121167194 [MHC1], 121167196 [MHC1], 121167198 [MHC1], 121167199 [MHC1], 121167202 [MHC1], 121167203 [MHC1], 121167337 [MHC1], 121167582 [MHC1]) -> 121148334 [TRAV]
  CD86/121159212 [CD80]/121167250 [CD80] -> CD28
  ICAM1 -> ITGAL/ITGB2/121167174 [ITGB2]
  BID -> 121145814 [CYC]/121147741 [CYC] (indirect effect)
  121145814 [CYC]/121147741 [CYC] -> CASP9
  CASP9 -> CASP3

[Genes]
  CASP3 (121146714): caspase 3 [K02187; EC 3.4.22.56]
  CD40 (121157288): (RefSeq) tumor necrosis factor receptor superfamily member 5 isoform X1 [K03160]
  CD40LG (121169016): (RefSeq) CD40 ligand isoform X1 [K03161]
  EIF4G3 (121161568): (RefSeq) eukaryotic translation initiation factor 4 gamma 3 isoform X1 [K03260]
  EIF4G2 (121162170): (RefSeq) eukaryotic translation initiation factor 4 gamma 2 [K03260]
  121167578: eukaryotic translation initiation factor 4 gamma 3-like isoform X1 [K03260]
  EIF4G1 (121171401): (RefSeq) eukaryotic translation initiation factor 4 gamma 1 isoform X1 [K03260]
  CD55 (121160003): (RefSeq) complement decay-accelerating factor isoform X1 [K04006]
  RAC1 (121162778): (RefSeq) ras-related C3 botulinum toxin substrate 1 isoform X1 [K04392]
  CASP9 (121161516): caspase 9 [K04399; EC 3.4.22.62]
  CCND1 (121150074): G1/S-specific cyclin-D1 isoform X1 [K04503]
  BID (121152476): BH3 interacting domain death agonist [K04726]
  121159212: T-lymphocyte activation antigen CD80-like [K05412]
  121167250: T-lymphocyte activation antigen CD80-like [K05412]
  CD86 (121171387): (RefSeq) T-lymphocyte activation antigen CD86 isoform X1 [K05413]
  LAMA2 (121146254): laminin, alpha 1/2 [K05637]
  LAMA1 (121149919): laminin, alpha 1/2 [K05637]
  ACTG1 (121162629): (RefSeq) actin, cytoplasmic 2 [K05692]
  ACTB (121162794): (RefSeq) actin, cytoplasmic 1 isoform X1 [K05692]
  FYN (121158826): (RefSeq) tyrosine-protein kinase Fyn isoform X1 [K05703; EC 2.7.10.2]
  ITGAL (121151539): (RefSeq) integrin alpha-L isoform X1 [K05718]
  DAG1 (121165706): dystroglycan 1 [K06265]
  121167796: dystroglycan 1 [K06265]
  CAV1 (121170918): (RefSeq) caveolin-1 isoform X1 [K06278]
  ITGB2 (121160714): (RefSeq) integrin beta-2 [K06464]
  121167174: integrin beta-2-like [K06464]
  CD28 (121159420): (RefSeq) T-cell-specific surface glycoprotein CD28 [K06470]
  ICAM1 (121160459): (RefSeq) intercellular adhesion molecule 1 isoform X1 [K06490]
  ABL1 (121172407): abelson tyrosine-protein kinase 1 [K06619; EC 2.7.10.2]
  121156300: HLA class I histocompatibility antigen, alpha chain G-like [K06751]
  121156303: HLA class I histocompatibility antigen, alpha chain G-like [K06751]
  121156307: class I histocompatibility antigen, Gogo-B*0102 alpha chain-like isoform X1 [K06751]
  121156312: HLA class I histocompatibility antigen, alpha chain G-like [K06751]
  121159191: HLA class I histocompatibility antigen, B alpha chain-like [K06751]
  121160156: patr class I histocompatibility antigen, B-2 alpha chain-like [K06751]
  121160157: patr class I histocompatibility antigen, B-2 alpha chain-like [K06751]
  121160160: RLA class I histocompatibility antigen, alpha chain 11/11-like isoform X1 [K06751]
  121160161: patr class I histocompatibility antigen, B-2 alpha chain-like isoform X1 [K06751]
  121160163: H-2 class I histocompatibility antigen, Q9 alpha chain-like [K06751]
  121160170: class I histocompatibility antigen, Gogo-C*0203 alpha chain-like [K06751]
  121160171: HLA class I histocompatibility antigen, alpha chain G-like isoform X1 [K06751]
  121160176: HLA class I histocompatibility antigen, alpha chain G-like [K06751]
  121160372: H-2 class I histocompatibility antigen, Q10 alpha chain-like isoform X1 [K06751]
  121161174: patr class I histocompatibility antigen, A-2 alpha chain-like [K06751]
  121161175: HLA class I histocompatibility antigen, A alpha chain-like [K06751]
  121161227: patr class I histocompatibility antigen, A-2 alpha chain-like [K06751]
  121161953: H-2 class I histocompatibility antigen, Q10 alpha chain-like isoform X1 [K06751]
  121166790: HLA class I histocompatibility antigen, A alpha chain-like [K06751]
  121166792: HLA class I histocompatibility antigen, A alpha chain-like [K06751]
  121166794: patr class I histocompatibility antigen, alpha chain E-like [K06751]
  121166808: patr class I histocompatibility antigen, B-2 alpha chain-like isoform X1 [K06751]
  121166809: patr class I histocompatibility antigen, B-2 alpha chain-like isoform X1 [K06751]
  121166811: patr class I histocompatibility antigen, B-2 alpha chain-like [K06751]
  121166812: patr class I histocompatibility antigen, A-108 alpha chain-like [K06751]
  121166813: class I histocompatibility antigen, Gogo-B*0101 alpha chain-like isoform X1 [K06751]
  121166818: class I histocompatibility antigen, Gogo-C*0203 alpha chain-like [K06751]
  121167053: HLA class I histocompatibility antigen, B alpha chain-like [K06751]
  121167099: HLA class I histocompatibility antigen, B alpha chain-like isoform X1 [K06751]
  121167114: HLA class I histocompatibility antigen, alpha chain G-like isoform X1 [K06751]
  121167129: patr class I histocompatibility antigen, B-2 alpha chain-like [K06751]
  121167142: patr class I histocompatibility antigen, B-2 alpha chain-like [K06751]
  121167192: patr class I histocompatibility antigen, A-2 alpha chain-like isoform X1 [K06751]
  121167194: patr class I histocompatibility antigen, A-2 alpha chain-like isoform X1 [K06751]
  121167196: patr class I histocompatibility antigen, B-2 alpha chain-like isoform X1 [K06751]
  121167198: patr class I histocompatibility antigen, A-2 alpha chain-like [K06751]
  121167199: patr class I histocompatibility antigen, A-2 alpha chain-like isoform X1 [K06751]
  121167202: HLA class I histocompatibility antigen, A alpha chain-like [K06751]
  121167203: class I histocompatibility antigen, Gogo-C*0203 alpha chain-like isoform X1 [K06751]
  121167337: class I histocompatibility antigen, Gogo-B*0101 alpha chain-like [K06751]
  121167582: patr class I histocompatibility antigen, B-2 alpha chain-like isoform X1 [K06751]
  121158232: HLA class II histocompatibility antigen, DR beta 3 chain-like [K06752]
  121158238: H-2 class II histocompatibility antigen, E-S beta chain-like isoform X1 [K06752]
  121158239: HLA class II histocompatibility antigen, DRB1 beta chain-like [K06752]
  121158240: HLA class II histocompatibility antigen, DRB1 beta chain-like [K06752]
  121158241: mamu class II histocompatibility antigen, DR alpha chain [K06752]
  121158324: HLA class II histocompatibility antigen, DP beta 1 chain-like [K06752]
  121158325: HLA class II histocompatibility antigen, DP alpha 1 chain [K06752]
  121158473: HLA class II histocompatibility antigen, DP beta 1 chain-like [K06752]
  121159483: RLA class II histocompatibility antigen, DP alpha-1 chain-like [K06752]
  121159484: RLA class II histocompatibility antigen, DP alpha-1 chain-like [K06752]
  121159485: HLA class II histocompatibility antigen, DQ beta 1 chain-like [K06752]
  121159486: SLA class II histocompatibility antigen, DQ haplotype D alpha chain-like [K06752]
  121159488: HLA class II histocompatibility antigen, DQ beta 2 chain-like [K06752]
  121159490: SLA class II histocompatibility antigen, DQ haplotype D alpha chain-like [K06752]
  121161967: HLA class II histocompatibility antigen, DO beta chain isoform X1 [K06752]
  121161972: HLA class II histocompatibility antigen, DM beta chain [K06752]
  121161973: HLA class II histocompatibility antigen, DM alpha chain [K06752]
  121161975: HLA class II histocompatibility antigen, DO alpha chain isoform X1 [K06752]
  121167171: HLA class II histocompatibility antigen, DP beta 1 chain-like [K06752]
  121167172: HLA class II histocompatibility antigen, DP alpha 1 chain-like [K06752]
  121167797: RLA class II histocompatibility antigen, DP beta chain-like [K06752]
  CXADR (121156763): coxsackievirus and adenovirus receptor [K06788]
  PRF1 (121153384): perforin 1 [K07818]
  RAC2 (121160070): Ras-related C3 botulinum toxin substrate 2 [K07860]
  RAC3 (121162607): Ras-related C3 botulinum toxin substrate 3 [K07861]
  121145814: cytochrome c, somatic [K08738]
  121147741: cytochrome c-like [K08738]
  ABL2 (121159315): abelson tyrosine-protein kinase 2 [K08887; EC 2.7.10.2]
  DMD (121169421): dystrophin [K10366]
  121148334: T cell receptor alpha chain V region [K10784]
  SGCD (121163601): delta-sarcoglycan [K12563]
  SGCG (121156294): gamma-sarcoglycan [K12564]
  SGCA (121170074): alpha-sarcoglycan [K12565]
  SGCB (121146680): beta-sarcoglycan [K12566]
  CAV3 (121165880): (RefSeq) caveolin-3 [K12959]
  NOS1 (121160806): nitric-oxide synthase, brain [K13240; EC 1.14.13.39]
  SSPN (121161140): sarcospan [K22194]
  SNTA1 (121157111): alpha-syntrophin [K24063]
  SNTB1 (121155891): beta-syntrophin [K24064]
  SNTB2 (121157964): beta-syntrophin [K24064]
  DTNA (121159636): dystrobrevin alpha [K26998]
  SGCE (121145626): epsilon-sarcoglycan [K27061]
  SGCZ (121146543): zeta-sarcoglycan [K27062]
